Valine, leucine, and isoleucine metabolism in Dictyoglomus turgidum DSM 6724
Subsystem of EMBL GEMs Dictyoglomus turgidum DSM 6724, a genome-scale metabolic model of Dictyoglomus turgidum DSM 6724. It holds 15 reactions and 12 genes.
The model file names no subsystems; reactions are grouped by the subsystem or pathway that their identifiers have in BiGG, VMH, KEGG or MetaCyc, so a group may be only a fragment of its pathway.

- H+ + 2 Pyruvate → (S)-2-Acetolactate + CO2 in the cytosol. Acetolactate synthase (EC 2.2.1.6), encoded by YP_002353080.1 and YP_002353081.1.
- (R)-2,3-Dihydroxy-3-methylbutanoate + Nicotinamide adenine dinucleotide phosphate ⇌ (S)-2-Acetolactate + H+ + Nicotinamide adenine dinucleotide phosphate - reduced in the cytosol. Ketol-acid reductoisomerase (2,3-dihydroxy-3-methylbutanoate) (EC 1.1.1.86), encoded by YP_002353082.1.
- (R)-2,3-Dihydroxy-3-methylbutanoate → 3-Methyl-2-oxobutanoate + H2O in the cytosol. Dihydroxy-acid dehydratase (2,3-dihydroxy-3-methylbutanoate) (EC 4.2.1.9), encoded by YP_002353641.1.
- 3-Methyl-2-oxobutanoate + Acetyl-CoA + H2O → 3-Carboxy-3-hydroxy-4-methylpentanoate + Coenzyme A + H+ in the cytosol. 2-isopropylmalate synthase (EC 2.3.3.13), encoded by YP_002353083.1 or YP_002353087.1.
- 2-Isopropylmaleate + H2O ⇌ 3-Carboxy-3-hydroxy-4-methylpentanoate in the cytosol. 2-isopropylmalate hydratase (EC 4.2.1.33), encoded by YP_002353518.1 or (YP_002353084.1 and YP_002353085.1).
- 2-Oxoglutarate + L-Valine ⇌ 3-Methyl-2-oxobutanoate + L-Glutamate in the cytosol. Valine transaminase (EC 2.6.1.6), encoded by YP_002353252.1.
- 2-Oxoglutarate + L-Isoleucine ⇌ (S)-3-Methyl-2-oxopentanoate + L-Glutamate in the cytosol. Isoleucine transaminase (EC 2.6.1.42), encoded by YP_002353252.1.
- 2-Oxoglutarate + L-Leucine ⇌ 4-Methyl-2-oxopentanoate + L-Glutamate in the cytosol. Leucine transaminase (EC 2.6.1.67), encoded by YP_002353252.1.
- 3-Carboxy-2-hydroxy-4-methylpentanoate + Nicotinamide adenine dinucleotide → 3-Carboxy-4-methyl-2-oxopentanoate + H+ + Nicotinamide adenine dinucleotide - reduced in the cytosol. 3-isopropylmalate dehydrogenase (EC 1.1.1.85), encoded by YP_002353086.1.
- 3-Carboxy-4-methyl-2-oxopentanoate + H+ → 4-Methyl-2-oxopentanoate + CO2 in the cytosol. 2-Oxo-4-methyl-3-carboxypentanoate decarboxylation (EC 1.1.1.85), spontaneous (no gene).
- 3-Carboxy-2-hydroxy-4-methylpentanoate ⇌ 2-Isopropylmaleate + H2O in the cytosol. 3-isopropylmalate dehydratase (EC 4.2.1.33), encoded by YP_002353518.1 or (YP_002353084.1 and YP_002353085.1).
- L-Threonine → 2-Oxobutanoate + Ammonium in the cytosol. L-threonine deaminase (EC 4.3.1.19), encoded by YP_002353382.1.
- 2-Oxobutanoate + H+ + Pyruvate → (S)-2-Aceto-2-hydroxybutanoate + CO2 in the cytosol. 2-aceto-2-hydroxybutanoate synthase (EC 2.2.1.6), encoded by YP_002353080.1 and YP_002353081.1.
- (S)-2-Aceto-2-hydroxybutanoate + H+ + Nicotinamide adenine dinucleotide phosphate - reduced ⇌ (R)-2,3-Dihydroxy-3-methylpentanoate + Nicotinamide adenine dinucleotide phosphate in the cytosol. Ketol-acid reductoisomerase (2-Acetolactate) (EC 1.1.1.86), encoded by YP_002353082.1.
- (R)-2,3-Dihydroxy-3-methylpentanoate → (S)-3-Methyl-2-oxopentanoate + H2O in the cytosol. Dihydroxy-acid dehydratase (2,3-dihydroxy-3-methylpentanoate) (EC 4.2.1.9), encoded by YP_002353641.1.